protein N-glycosylation initial phase (eukaryotic)

Organism: Oryza sativa japonica
Source: OryzaCyc PMN 17 (computationally predicted pathway/genome database)

Identifier: MANNOSYL-CHITO-DOLICHOL-BIOSYNTHESIS
Pathway class: Protein Glycosylation; Oligosaccharide Biosynthesis
References: PMID 9878760, 11306275, 26398792, 4580884, 10336995, 16878994, 11278778, 15044395, 15987956, 18077451, 9451025, 8472892, 9878828

Summary:
Supporting evidence for this pathway in Oryza sativa Japonica Group: This pathway is on the list of Common Viridiplantae Pathways (CVP) generated for the COMET project, which includes pathways that are thought to be present in all or most Viridiplantae species including algae. All UPP pathways are automatically imported into databases regardless of Pathologic predictions. Summary from MetaCyc: General Background Protein glycosylation is an important process found in all kingdoms of life. N-glycosylation is found in eukaryotes and archaea, and very rarely in bacteria. During this process certain oligosaccharides are attached to an asparagine residue in the polypeptide chain of the target protein. In eukaryotes, the nascent proteins that are synthesized by membrane-bound ribosomes are translocated across the ER membrane where they acquire the initial carbohydrate chains on specific asparagine residues. These glycoproteins then proceed through the Golgi complex where their oligosaccharides are modified further. N-linked glycosylation in eukaryotes can be divided into the following three stages: (i): the initial synthesis of dolichol phosphate-linked precursor tetradecasaccharides [(glucosyl)3(mannosyl)9-(N-acetylglucosaminyl)2] and their transfer from the dolichol phosphate anchor to newly synthesized polypeptides, where they are attached to the asparagine residues in Asn-X-Ser/Thr sequons. This process occurs on the luminal face of the ER (this pathway). (ii): the trimming of these high-mannose structures by α-glucosidases and α-mannosidases, which occurs in the ER and Golgi complex (see pathway protein N-glycosylation processing phase (endoplasmic reticulum, yeast)). (iii): the synthesis of branched oligosaccharide chains, carried out by Golgi glycosyltransferases (see pathway complex N-linked glycan biosynthesis (vertebrates)). The structure of the tetradecasaccharide precursor is common to most eukaryotes - animals, plants, most fungi, and the protist Euglena gracilis use this tetradecasaccharide precursor, although other protists are konwn to differ in the composition of the precursor [PMID 6088086, 15665075]. The pathway for the biosynthesis of the precursor is highly conserved, even though later processing and elongation steps differ among different organisms. While archaea use different oligosaccharides and use somewhat different dolichol carriers, the archaeal pathway is in general similar to the eukaryotic one, and there is even sequence similarity between some of the eukaryotic, bacterial and arachaeal glycosyltransferases involved in the process [PMID 9878760] (see for example protein N-glycosylation (Methanococcus voltae)). About This Pathway The eukaryotic biosynthetic pathway begins with the phosphorylation of dolichol, followed by stepwise addition of sugar residues to form the product dolichyl-diphosphooligosaccharide. This pathway is of particular interest in humans, because defects in the glycosyltransferases involved lead to congenital disorders of glycosylation. The genetic analysis of this pathway in a model organism, the budding yeast Saccharomyces cerevisiae, has helped to elucidate the molecular basis of these disorders (reviewed in [PMID 11306275]). However, the enzymes that participate in this pathway are found in all eukaryotes [PMID 26398792]. In Saccharomyces cerevisiae, the polyisoprenol dolichol contains 14 to 18 isoprene units, with 15 or 16 as the predominant components ([PMID 4580884], and reviewed in [PMID 9878760]). It is synthesized from farnesyl diphosphate produced by the mevalonate pathway (see trans, trans-farnesyl pyrophosphate biosynthesis and dolichol and dolichyl phosphate biosynthesis). Dolichol can be phosphorylated de novo to dolichyl phosphate by the CTP-mediated dolichol kinase, the product of gene YMR013C [PMID 2657387, 1323123]. Dolichyl phosphate can also be regenerated by other reactions (reviewed in [PMID 9878760]). Dolichyl phosphate is the essential carrier lipid for glycosyl residues. Each of the glycosyl residues is added by a specific glycosyltransferase [PMID 10336995], (in [PMID 15665075, 15044395]), reviewed in [PMID 9878760, 15189166]. The substrate specificity of these enzymes results in a highly ordered assembly of glycosyl residues [PMID 10336995]. In Saccharomyces cerevisiae, Alg (Asparagine-linked glycosylation) mutants of the glycosyltransferases have been isolated and the accumulated dolichyl-diphospho-glycan intermediates analyzed. On the cytosolic side of the endoplasmic reticulum, glycosyltransferase YBR243C adds phospho-N-acetylglucosamine to dolichol-P; G3O-28 and G3O-29 form a complex that adds N-acetylglucosamine [PMID 16100113, 16100110, 15615718]; YBR110W adds the first mannose residue; YGL065C adds the second and third mannose residues [PMID 16878994]; and YNL048W adds the fourth and fifth mannose residues [PMID 16878994], creating the (mannosyl)5-(N-acetylglucosaminyl)2-diphosphodolichol intermediate [PMID 11278778], (reviewed in [PMID 9878760]). There is evidence that YBR110W, YGL065C and YNL048W are physically associated in oligomeric complexes, suggesting a possible regulatory mechanism [PMID 15044395]. After the fifth mannose residue is added, the dolichol-diphospho-glycan is translocated (flipped) into the lumen of the endoplasmic reticulum by a "flippase". It has been initially thought that the flippase is encoded by the G3O-28923 gene, but that has proven incorrect, and the identity of the flippase is still unknown. Mannosyltransferases in the lumen of the endoplasmic reticulum, YBL082C, YNL219C, and YNR030W use dolichyl β-D-mannosyl phosphate, synthesized by the product of gene YPR183W, as a sugar donor to add other mannose residues. Also in the lumen of the endoplasmic reticulum, dolichyl β-D-glycosyl phosphate, synthesized by YPL227C, is the sugar donor to add the three glucose residues via YOR002W, YOR067C, and YGR227W ([PMID 15987956] and reviewed in [PMID 9878760]). Note that the seven sugars added outside the ER are nucleoside-activated, while the seven sugars added inside the lumen are derived from individually charged and flipped phosphodolichol carriers. This core lipid-linked oligosaccharide, (glucosyl)3(mannosyl)9-(N-acetylglucosaminyl)2-diphosphodolichol (a dolichyl diphosphooligosaccharide), is then transferred by the oligosaccharyl transferase complex (OST) to asparagine residues within the recognition sequence asparagine-x-threonine/serine (N-X-T/S) on nascent polypeptides [PMID 9405463, 11580295]. During the transfer a dolichyl pyrophosphate is released in the lumen of the endoplasmic reticulum, where it is cleaved by a dolichyl diphosphate phosphatase to a dolichyl phosphate. Mechanisms for recycling of this dolichyl phosphate have been proposed [PMID 18077451]. In higher eukaryotes, further processing of the glycosylated, nascent polypeptide by enzymatic glucose addition and removal serves as a quality control mechanism for improperly folded proteins in the endoplasmic reticulum, although this mechanism appears to be modified in Saccharomyces cerevisiae [PMID 9451025]. Final glycosylation of properly folded proteins occurs in the Golgi (reviewed in [PMID 8472892]). In Saccharomyces cerevisiae, expression of the alg genes may also have a role in regulation of the cell cycle (reviewed in [PMID 9878828]).

Reactions in order:
1. a dolichyl phosphate + UDP-N-acetyl-α-D-glucosamine => N-acetyl-α-D-glucosaminyl-diphosphodolichol + UMP (EC 2.7.8.15; 2.7.8.15-RXN)
   enzyme: UDP-N-acetylglucosamine--dolichyl-phosphate N-acetylglucosaminephosphotransferase, encoded by Os07g0661100
2. N-acetyl-α-D-glucosaminyl-diphosphodolichol + UDP-N-acetyl-α-D-glucosamine => N-acetyl-β-D-glucosaminyl-(1→4)-N-acetyl-α-D-glucosaminyl-diphosphodolichol + H+ + UDP (EC 2.4.1.141; 2.4.1.141-RXN)
   enzyme: N-acetylglucosaminyldiphosphodolichol N-acetylglucosaminyltransferase, encoded by Os02g0467700
3. N-acetyl-β-D-glucosaminyl-(1→4)-N-acetyl-α-D-glucosaminyl-diphosphodolichol + GDP-α-D-mannose => β-D-Man-(1→4)-β-D-GlcNAc-(1→4)-α-D-GlcNAc-diphosphodolichol + H+ + GDP (EC 2.4.1.142; 2.4.1.142-RXN)
   enzyme: chitobiosyldiphosphodolichol beta-mannosyltransferase, encoded by Os03g0180700, Os06g0564800
4. β-D-Man-(1→4)-β-D-GlcNAc-(1→4)-α-D-GlcNAc-diphosphodolichol + GDP-α-D-mannose => α-D-Man-(1→3)-β-D-Man-(1→4)-β-D-GlcNAc-(1→4)-α-D-GlcNAc-diphosphodolichol + H+ + GDP (EC 2.4.1.132; RXN-5462)
   enzyme: GDP-Man:Man1GlcNAc2-PP-dolichol alpha-1,3-mannosyltransferase, encoded by Os04g0589600
5. α-D-Man-(1→3)-β-D-Man-(1→4)-β-D-GlcNAc-(1→4)-α-D-GlcNAc-diphosphodolichol + GDP-α-D-mannose => α-D-Man-(1→3)-[α-D-Man-(1→6)]-α-D-Man-(1→4)-β-D-GlcNAc-(1→4)-α-D-GlcNAc-diphosphodolichol + H+ + GDP (EC 2.4.1.257; RXN-5463)
   enzyme: GDP-Man:Man2GlcNAc2-PP-dolichol alpha-1,6-mannosyltransferase, encoded by Os04g0589600
6. α-D-Man-(1→3)-[α-D-Man-(1→6)]-α-D-Man-(1→4)-β-D-GlcNAc-(1→4)-α-D-GlcNAc-diphosphodolichol + 2 GDP-α-D-mannose => α-D-Man-(1→2)-α-D-Man-(1→2)-α-D-Man-(1→3)-[α-D-Man-(1→6)]-β-D-Man-(1→4)-β-D-GlcNAc-(1→4)-α-D-GlcNAc-diphosphodolichol + 2 GDP + 2 H+ (EC 2.4.1.131; RXN-5464)
   enzyme: GDP-Man:Man3GlcNAc2-PP-dolichol alpha-1,2-mannosyltransferase, encoded by Os12g0583000
7. α-D-Man-(1→2)-α-D-Man-(1→2)-α-D-Man-(1→3)-[α-D-Man-(1→6)]-β-D-Man-(1→4)-β-D-GlcNAc-(1→4)-α-D-GlcNAc-diphosphodolichol [in] => α-D-Man-(1→2)-α-D-Man-(1→2)-α-D-Man-(1→3)-[α-D-Man-(1→6)]-β-D-Man-(1→4)-β-D-GlcNAc-(1→4)-α-D-GlcNAc-diphosphodolichol [out] (RXN-16592)
   no enzyme is linked to this step in the database
8. GDP-α-D-mannose + a dolichyl phosphate => a dolichyl β-D-mannosyl phosphate + GDP (EC 2.4.1.83; 2.4.1.83-RXN)
   enzyme: dolichyl-phosphate beta-D-mannosyltransferase, encoded by Os02g0140101, Os03g0824400, Os02g0749450, Os11g0311550
9. a dolichyl β-D-mannosyl phosphate [in] => a dolichyl β-D-mannosyl phosphate [out] (RXN-16594)
   no enzyme is linked to this step in the database
10. α-D-Man-(1→2)-α-D-Man-(1→2)-α-D-Man-(1→3)-[α-D-Man-(1→6)]-β-D-Man-(1→4)-β-D-GlcNAc-(1→4)-α-D-GlcNAc-diphosphodolichol + a dolichyl β-D-mannosyl phosphate => α-D-Man-(1→2)-α-D-Man-(1→2)-α-D-Man-(1→3)-[α-D-Man-(1→3)-α-D-Man-(1→6)]-β-D-Man-(1→4)-β-D-GlcNAc-(1→4)-α-D-GlcNAc-diphosphodolichol + a dolichyl phosphate + H+ (EC 2.4.1.258; RXN-5466)
   enzyme: dolichyl-P-Man:Man5GlcNAc2-PP-dolichol alpha-1,3-mannosyltransferase, encoded by Os01g0172000
   follows step 7
11. α-D-Man-(1→2)-α-D-Man-(1→2)-α-D-Man-(1→3)-[α-D-Man-(1→3)-α-D-Man-(1→6)]-β-D-Man-(1→4)-β-D-GlcNAc-(1→4)-α-D-GlcNAc-diphosphodolichol + a dolichyl β-D-mannosyl phosphate => α-D-Man-(1→2)-α-D-Man-(1→2)-α-D-Man-(1→3)-[α-D-Man-(1→2)-α-D-Man-(1→3)-α-D-Man-(1→6)]-β-D-Man-(1→4)-β-D-GlcNAc-(1→4)-α-D-GlcNAc-diphosphodolichol + a dolichyl phosphate + H+ (EC 2.4.1.259; RXN-5467)
   enzyme: dolichyl-P-Man:Man6GlcNAc2-PP-dolichol alpha-1,2-mannosyltransferase, encoded by Os01g0580100, Os01g0209000
12. α-D-Man-(1→2)-α-D-Man-(1→2)-α-D-Man-(1→3)-[α-D-Man-(1→2)-α-D-Man-(1→3)-α-D-Man-(1→6)]-β-D-Man-(1→4)-β-D-GlcNAc-(1→4)-α-D-GlcNAc-diphosphodolichol + a dolichyl β-D-mannosyl phosphate => α-D-Man-a-(1→2)-α-D-Man-(1→2)-α-D-Man-(1→3)-[α-D-Man-(1→2)-α-D-Man-(1→3)-[α-D-Man-(1→6)]-α-D-Man-(1→6)]-β-D-Man-(1→4)-β-D-GlcNAc-(1→4)-α-D-GlcNAc-diphosphodolichol + a dolichyl phosphate + H+ (EC 2.4.1.260; RXN-5468)
   enzyme: dolichyl-P-Man:Man7GlcNAc2-PP-dolichol alpha-1,6-mannosyltransferase, encoded by Os04g0544900
13. α-D-Man-a-(1→2)-α-D-Man-(1→2)-α-D-Man-(1→3)-[α-D-Man-(1→2)-α-D-Man-(1→3)-[α-D-Man-(1→6)]-α-D-Man-(1→6)]-β-D-Man-(1→4)-β-D-GlcNAc-(1→4)-α-D-GlcNAc-diphosphodolichol + a dolichyl β-D-mannosyl phosphate => α-D-Man-(1→2)-α-D-Man-(1→2)-α-D-Man-(1→3)-[α-D-Man-(1→2)-α-D-Man-(1→3)-[α-D-Man-(1→2)-α-D-Man-(1→6)]-α-D-Man-(1→6)]-β-D-Man-(1→4)-β-D-GlcNAc-(1→4)-α-D-GlcNAc-diphosphodolichol + a dolichyl phosphate + H+ (EC 2.4.1.261; RXN-5469)
   enzyme: dolichyl-P-Man:Man8GlcNAc2-PP-dolichol alpha-1,2-mannosyltransferase, encoded by Os01g0580100, Os01g0209000
14. a dolichyl phosphate + UDP-α-D-glucose => a dolichyl β-D-glucosyl phosphate + UDP (EC 2.4.1.117; 2.4.1.117-RXN)
   enzyme: dolichyl-phosphate beta-glucosyltransferase, encoded by Os03g0821800
15. a dolichyl β-D-glucosyl phosphate [in] => a dolichyl β-D-glucosyl phosphate [out] (RXN-16593)
   no enzyme is linked to this step in the database
16. α-D-Man-(1→2)-α-D-Man-(1→2)-α-D-Man-(1→3)-[α-D-Man-(1→2)-α-D-Man-(1→3)-[α-D-Man-(1→2)-α-D-Man-(1→6)]-α-D-Man-(1→6)]-β-D-Man-(1→4)-β-D-GlcNAc-(1→4)-α-D-GlcNAc-diphosphodolichol + a dolichyl β-D-glucosyl phosphate => α-D-Glc-(1→3)-α-D-Man-(1→2)-α-D-Man-(1→2)-α-D-Man-(1→3)-[α-D-Man-(1→2)-α-D-Man-(1→3)-[α-D-Man-(1→2)-α-D-Man-(1→6)]-α-D-Man-(1→6)]-β-D-Man-(1→4)-β-D-GlcNAc-(1→4)-α-D-GlcNAc-diphosphodolichol + a dolichyl phosphate + H+ (EC 2.4.1.267; RXN-5470)
   enzyme: dolichyl-P-Glc:Man9GlcNAc2-PP-dolichol alpha-1,3-glucosyltransferase, encoded by Os07g0164500
   follows step 13
17. α-D-Glc-(1→3)-α-D-Man-(1→2)-α-D-Man-(1→2)-α-D-Man-(1→3)-[α-D-Man-(1→2)-α-D-Man-(1→3)-[α-D-Man-(1→2)-α-D-Man-(1→6)]-α-D-Man-(1→6)]-β-D-Man-(1→4)-β-D-GlcNAc-(1→4)-α-D-GlcNAc-diphosphodolichol + a dolichyl β-D-glucosyl phosphate => α-D-Glc-(1→3)-α-D-Glc-(1→3)-α-D-Man-(1→2)-α-D-Man-(1→2)-α-D-Man-(1→3)-[α-D-Man-(1→2)-α-D-Man-(1→3)-[α-D-Man-(1→2)-α-D-Man-(1→6)]-α-D-Man-(1→6)]-β-D-Man-(1→4)-β-D-GlcNAc-(1→4)-α-D-GlcNAc-diphosphodolichol + a dolichyl phosphate + H+ (EC 2.4.1.265; RXN-5471)
   enzyme: dolichyl-P-Glc:Glc1Man9GlcNAc2-PP-dolichol alpha-1,3-glucosyltransferase, encoded by Os02g0688500
18. α-D-Glc-(1→3)-α-D-Glc-(1→3)-α-D-Man-(1→2)-α-D-Man-(1→2)-α-D-Man-(1→3)-[α-D-Man-(1→2)-α-D-Man-(1→3)-[α-D-Man-(1→2)-α-D-Man-(1→6)]-α-D-Man-(1→6)]-β-D-Man-(1→4)-β-D-GlcNAc-(1→4)-α-D-GlcNAc-diphosphodolichol + a dolichyl β-D-glucosyl phosphate => α-D-Glc-(1→2)-α-D-Glc-(1→3)-α-D-Glc-(1→3)-α-D-Man-(1→2)-α-D-Man-(1→2)-α-D-Man-(1→3)-[α-D-Man-(1→2)-α-D-Man-(1→3)-[α-D-Man-(1→2)-α-D-Man-(1→6)]-α-D-Man-(1→6)]-β-D-Man-(1→4)-β-D-GlcNAc-(1→4)-α-D-GlcNAc-diphosphodolichol + a dolichyl phosphate + H+ (EC 2.4.1.256; RXN-5472)
   enzyme: dolichyl-P-Glc:Glc2Man9GlcNAc2-PP-dolichol alpha-1,2-glucosyltransferase, encoded by Os04g0503700
19. α-D-Glc-(1→2)-α-D-Glc-(1→3)-α-D-Glc-(1→3)-α-D-Man-(1→2)-α-D-Man-(1→2)-α-D-Man-(1→3)-[α-D-Man-(1→2)-α-D-Man-(1→3)-[α-D-Man-(1→2)-α-D-Man-(1→6)]-α-D-Man-(1→6)]-β-D-Man-(1→4)-β-D-GlcNAc-(1→4)-α-D-GlcNAc-diphosphodolichol + a [protein]-L-asparagine => a dolichyl pyrophosphate + Glc3Man9(GlcNAc)2-[protein] [in] + H+ [in] (EC 2.4.99.18; 2.4.1.119-RXN)
   no enzyme is linked to this step in the database

Genes (18): Os07g0661100, Os02g0467700, Os03g0180700, Os06g0564800, Os04g0589600, Os12g0583000, Os02g0140101, Os03g0824400, Os02g0749450, Os11g0311550, Os01g0172000, Os01g0580100, Os01g0209000, Os04g0544900, Os03g0821800, Os07g0164500, Os02g0688500, Os04g0503700
